Murein Biosynthesis in Dokdonia donghaensis DSW 1
Subsystem of EMBL GEMs Dokdonia donghaensis DSW 1, a genome-scale metabolic model of Dokdonia donghaensis DSW 1. It holds 9 reactions and 4 genes.
The model file names no subsystems; reactions are grouped by the subsystem or pathway that their identifiers have in BiGG, VMH, KEGG or MetaCyc, so a group may be only a fragment of its pathway.

1. Murein D,D-carboxypeptidase (murein5p3p) (periplasm) (MDDCP5pp), EC 3.4.16.4
   H2O + Two linked disacharide pentapeptide and tripeptide murein units (uncrosslinked, middle of chain) => D-Alanine + Two linked disacharide tetrapeptide and tripeptide murein units (uncrosslinked, middle of chain)  (periplasm)

2. Murein polymerizing transglycosylase (MPTG)
   2 Undecaprenyl-diphospho-N-acetylmuramoyl-(N-acetylglucosamine)-L-ala-D-glu-meso-2,6-diaminopimeloyl-D-ala-D-ala [cytosol] => 2 H+ [cytosol] + 2 Undecaprenyl diphosphate [cytosol] + Two linked disacharide pentapeptide murein units (uncrosslinked, middle of chain) [periplasm]
   Genes: WP_035326091.1 or WP_035326812.1 or WP_035327634.1

3. Murein crosslinking transpeptidase 1A:(A2pm->D-ala) (periplasm) (MCTP1App)
   Two linked disacharide pentapeptide murein units (uncrosslinked, middle of chain) => D-Alanine + Two disacharide linked murein units, pentapeptide crosslinked tetrapeptide (A2pm->D-ala) (middle of chain)  (periplasm)
   Genes: WP_035325433.1

4. Murein D,D-carboxypeptidase (murein5px4p) (periplasm) (MDDCP1pp), EC 3.4.16.4
   H2O + Two disacharide linked murein units, pentapeptide crosslinked tetrapeptide (A2pm->D-ala) (middle of chain) => D-Alanine + Two disacharide linked murein units, tetrapeptide corsslinked tetrapeptide (A2pm->D-ala) (middle of chain)  (periplasm)

5. Murein crosslinking transpeptidase 1B:(A2pm->A2pm) (periplasm) (MCTP1Bpp)
   Two linked disacharide pentapeptide murein units (uncrosslinked, middle of chain) => D-Alanyl-D-alanine + Two disacharide linked murein units, pentapeptide corsslinked tripeptide (A2pm->A2pm) (middle of chain)  (periplasm)
   Genes: WP_035325433.1

6. Murein L,D-carboxypeptidase (murein5px3p) (periplasm) (MLDCP3App), EC 3.4.17.13
   H2O + Two disacharide linked murein units, pentapeptide corsslinked tripeptide (A2pm->A2pm) (middle of chain) => D-Alanyl-D-alanine + Two disacharide linked murein units, tripeptide crosslinked tripeptide (A2pm->A2pm) (middle of chain)  (periplasm)

7. Murein polymerizing transglycosylase 2 (three linked units) (MPTG2)
   Undecaprenyl-diphospho-N-acetylmuramoyl-(N-acetylglucosamine)-L-ala-D-glu-meso-2,6-diaminopimeloyl-D-ala-D-ala [cytosol] + Two linked disacharide pentapeptide murein units (uncrosslinked, middle of chain) [periplasm] => H+ [cytosol] + Undecaprenyl diphosphate [cytosol] + Three linked disacharide pentapeptide murein units (uncrosslinked, middle of chain) [periplasm]
   Genes: WP_035326812.1

8. Murein crosslinking transpeptidase 1A:(A2pm->D-ala) (periplasm) (MCTP2App)
   Three linked disacharide pentapeptide murein units (uncrosslinked, middle of chain) => 2 D-Alanine + Three disacharide linked murein units (pentapeptide crosslinked tetrapeptide (A2pm->D-ala) tetrapeptide corsslinked tetrapeptide (A2pm->D-ala)) (middle of chain)  (periplasm)
   Genes: WP_035325433.1

9. Murein D,D-carboxypeptidase (murein5px4px4p) (periplasm) (MDDCP2pp), EC 3.4.16.4
   H2O + Three disacharide linked murein units (pentapeptide crosslinked tetrapeptide (A2pm->D-ala) tetrapeptide corsslinked tetrapeptide (A2pm->D-ala)) (middle of chain) => D-Alanine + Three disacharide linked murein units (tetrapeptide crosslinked tetrapeptide (A2pm->D-ala) & tetrapeptide corsslinked tetrapeptide (A2pm->D-ala)) (middle of chain)  (periplasm)

Genes: WP_035325433.1, WP_035326091.1, WP_035326812.1, WP_035327634.1